Dimethylallyl diphosphate biosynthesis in Sporisorium scitamineum

Class: Isoprenoid biosynthesis. Proteins placed by automatic annotation (unreviewed entries).

Sub-pathway: dimethylallyl diphosphate from isopentenyl diphosphate
Step 1 of 1: isopentenyl-diphosphate Delta-isomerase (EC 5.3.3.2). Genes: SSCI11530.1 (A0A0F7S2N9)
  isopentenyl diphosphate = dimethylallyl diphosphate [RHEA:23284]
